Transferases: acyltransferases (EC 2.3) in the metabolic network rhea_DROME of Drosophila melanogaster (Fruit fly)

- very-long-chain 3-oxoacyl-CoA synthase: malonyl-CoA + a very-long-chain acyl-CoA <=> CoA + CO2 + a very-long-chain 3-oxoacyl-CoA [generic compartment 1]. Genes: eloF or Baldspot or Elovl7. EC 2.3.1.199
- 1-acylglycerophosphocholine O-acyltransferase: 1-hexadecanoyl-sn-glycero-3-phosphocholine + (9Z)-hexadecenoyl-CoA <=> CoA + 1-hexadecanoyl-2-(9Z-hexadecenoyl)-sn-glycero-3-phosphocholine [generic compartment 1]. Genes: nes or oys or frj. EC 2.3.1.23
- 1-acylglycerophosphocholine O-acyltransferase: (9Z)-octadecenoyl-CoA + 1-hexadecanoyl-sn-glycero-3-phosphocholine <=> CoA + 1-hexadecanoyl-2-(9Z-octadecenoyl)-sn-glycero-3-phosphocholine [generic compartment 1]. Genes: nes or oys. EC 2.3.1.23
- aralkylamine N-acetyltransferase: acetyl-CoA + serotonin <=> CoA + H(+) + N-acetylserotonin [generic compartment 1]. Genes: AANATL2 or speck. EC 2.3.1.87
- aralkylamine N-acetyltransferase: acetyl-CoA + a 2-arylethylamine <=> CoA + an N-acetyl-2-arylethylamine [generic compartment 1]. Genes: AANATL2 or speck. EC 2.3.1.87
- arginyltransferase: an N-terminal L-alpha-aminoacyl-[protein] + L-Arginyl-tRNA(Arg) <=> an N-terminal L-arginyl-L-aminoacyl-[protein] + tRNA(Arg) [generic compartment 1]. Genes: Ate1. EC 2.3.2.8
- 1-acylglycerophosphocholine O-acyltransferase: a 1-acyl-sn-glycero-3-phosphocholine + an acyl-CoA <=> CoA + a 1,2-diacyl-sn-glycero-3-phosphocholine [generic compartment 1]. Genes: nes or oys or frj or LPCAT. EC 2.3.1.23
- alpha-tubulin N-acetyltransferase: L-lysyl-[alpha-tubulin] + acetyl-CoA <=> N(6)-acetyl-L-lysyl-[alpha-tubulin] + CoA [generic compartment 1]. Genes: Atat or lky. EC 2.3.1.108
- glycylpeptide N-tetradecanoyltransferase: N-terminal glycyl-[protein] + tetradecanoyl-CoA <=> N-tetradecanoylglycyl-[protein] + CoA [generic compartment 1]. Genes: Nmt. EC 2.3.1.97
- lipoyl(octanoyl) transferase: octanoyl-[ACP] + L-lysyl-[protein] <=> holo-[ACP] + N(6)-octanoyl-L-lysyl-[protein] [generic compartment 1]. Genes: Lipt2. EC 2.3.1.181
- histone acetyltransferase: N(6)-acetyl-L-lysyl-[histone] + CoA <=> L-lysyl-[histone] + acetyl-CoA [generic compartment 1]. Genes: mof. EC 2.3.1.48
- glutaminyl-peptide cyclotransferase: N-terminal 5-oxo-L-prolyl-[peptide] + NH4(+) <=> N-terminal L-glutaminyl-[peptide] [generic compartment 1]. Genes: QC or isoQC. EC 2.3.2.5
- 1-acylglycerophosphoethanolamine O-acyltransferase: a 1-acyl-sn-glycero-3-phosphoethanolamine + an acyl-CoA <=> a 1,2-diacyl-sn-glycero-3-phosphoethanolamine + CoA [generic compartment 1]. Genes: oys or frj. EC 2.3.1.n7
- 1-acylglycerophosphoserine O-acyltransferase: a 1,2-diacyl-sn-glycero-3-phospho-L-serine + CoA <=> a 1-acyl-sn-glycero-3-phospho-L-serine + an acyl-CoA [generic compartment 1]. Genes: nes or oys or frj. EC 2.3.1.n6
- 1-acylglycerophosphocholine O-acyltransferase: 1-hexadecanoyl-2-(9Z,12Z-octadecadienoyl)-sn-glycero-3-phosphocholine + CoA <=> 1-hexadecanoyl-sn-glycero-3-phosphocholine + (9Z,12Z)-octadecadienoyl-CoA [generic compartment 1]. Genes: nes. EC 2.3.1.23
- protein S-acyltransferase: L-cysteinyl-[protein] + hexadecanoyl-CoA <=> S-hexadecanoyl-L-cysteinyl-[protein] + CoA [generic compartment 1]. Genes: app or Hip14 or Zdhhc8. EC 2.3.1.225
- N(6)-L-threonylcarbamoyladenine synthase: adenosine(37) in tRNA + L-threonylcarbamoyladenylate <=> N(6)-L-threonylcarbamoyladenosine(37) in tRNA + AMP [generic compartment 1]. Genes: Tcs3 or Tcs4. EC 2.3.1.234
- [acyl-carrier-protein] S-malonyltransferase: holo-[ACP] + malonyl-CoA <=> CoA + carboxyacetyl-[acyl-carrier protein] [generic compartment 1]. Genes: beg. EC 2.3.1.39
- protein acetyllysine N-acetyltransferase: N(6)-acetyl-L-lysyl-[protein] + NAD(+) + H2O <=> L-lysyl-[protein] + nicotinamide + 2''-O-acetyl-ADP-D-ribose [generic compartment 1]. Genes: Sirt4 or Sirt6 or Sirt7 or Sirt1 or Sirt2. EC 2.3.1.286
- [Wnt protein] O-palmitoleoyl transferase: [Wnt protein]-L-serine + (9Z)-hexadecenoyl-CoA <=> [Wnt protein]-O-(9Z)-hexadecenoyl-L-serine + CoA [generic compartment 1]. Genes: por. EC 2.3.1.250
- histone acetyltransferase: N(6)-acetyl-L-lysyl-[protein] + CoA <=> L-lysyl-[protein] + acetyl-CoA [generic compartment 1]. Genes: Naa60 or Tip60. EC 2.3.1.48
- N-terminal L-methionyl-L-leucyl-[protein] + acetyl-CoA <=> N-terminal N(alpha)-acetyl-L-methionyl-L-leucyl-[protein] + CoA [generic compartment 1]. Genes: Naa30A or san. EC 2.3.1.258, 2.3.1.256
- N-terminal methionine N(alpha)-acetyltransferase NatC: N-terminal L-methionyl-L-isoleucyl-[protein] + acetyl-CoA <=> N-terminal N(alpha)-acetyl-L-methionyl-L-isoleucyl-[protein] + CoA [generic compartment 1]. Genes: Naa30A. EC 2.3.1.256
- N-terminal L-methionyl-L-phenylalanyl-[protein] + acetyl-CoA <=> N-terminal N(alpha)-acetyl-L-methionyl-L-phenylalanyl-[protein] + CoA [generic compartment 1]. Genes: Naa30A or san. EC 2.3.1.258, 2.3.1.256
- N-terminal L-methionyl-L-tyrosyl-[protein] + acetyl-CoA <=> N-terminal N(alpha)-acetyl-L-methionyl-L-tyrosyl-[protein] + CoA [generic compartment 1]. Genes: Naa30A or san. EC 2.3.1.258, 2.3.1.256
- N-terminal methionine N(alpha)-acetyltransferase NatC: N-terminal L-methionyl-L-tryptophyl-[protein] + acetyl-CoA <=> N-terminal N(alpha)-acetyl-L-methionyl-L-tryptophyl-[protein] + CoA [generic compartment 1]. Genes: Naa30A. EC 2.3.1.256
- N-terminal methionine N(alpha)-acetyltransferase NatE: N-terminal L-methionyl-L-alanyl-[protein] + acetyl-CoA <=> N-terminal N(alpha)-acetyl-L-methionyl-L-alanyl-[protein] + CoA [generic compartment 1]. Genes: san. EC 2.3.1.258
- N-terminal methionine N(alpha)-acetyltransferase NatE: N-terminal N(alpha)-acetyl-L-methionyl-L-seryl-[protein] + CoA <=> N-terminal L-methionyl-L-seryl-[protein] + acetyl-CoA [generic compartment 1]. Genes: san. EC 2.3.1.258
- N-terminal methionine N(alpha)-acetyltransferase NatE: N-terminal L-methionyl-L-valyl-[protein] + acetyl-CoA <=> N-terminal N(alpha)-acetyl-L-methionyl-L-valyl-[protein] + CoA [generic compartment 1]. Genes: san. EC 2.3.1.258
- N-terminal methionine N(alpha)-acetyltransferase NatE: N-terminal L-methionyl-L-threonyl-[protein] + acetyl-CoA <=> N-terminal N(alpha)-acetyl-L-methionyl-L-threonyl-[protein] + CoA [generic compartment 1]. Genes: san. EC 2.3.1.258
- N-terminal methionine N(alpha)-acetyltransferase NatE: N-terminal L-methionyl-L-lysyl-[protein] + acetyl-CoA <=> N-terminal N(alpha)-acetyl-L-methionyl-L-lysyl-[protein] + CoA [generic compartment 1]. Genes: san. EC 2.3.1.258
- N-terminal methionine N(alpha)-acetyltransferase NatF: N-terminal L-methionyl-[transmembrane protein] + acetyl-CoA <=> N-terminal N(alpha)-acetyl-L-methionyl-[transmembrane protein] + CoA [generic compartment 1]. Genes: Naa60. EC 2.3.1.259
- tRNA carboxymethyluridine synthase: 5-(carboxymethyl)uridine(34) in tRNA + 5'-deoxyadenosine + CoA + L-methionine <=> uridine(34) in tRNA + acetyl-CoA + S-adenosyl-L-methionine + H2O [generic compartment 1]. Genes: Elp3. EC 2.3.1.311
- aralkylamine N-acetyltransferase: acetyl-CoA + 2-phenylethylamine <=> CoA + H(+) + N-(2-phenylethyl)acetamide [generic compartment 1]. Genes: AANATL2 or speck. EC 2.3.1.87
- very-long-chain 3-oxoacyl-CoA synthase: 3-oxooctadecanoyl-CoA + CoA + CO2 <=> malonyl-CoA + hexadecanoyl-CoA + H(+) [generic compartment 1]. Genes: Baldspot. EC 2.3.1.199
- choline O-acetyltransferase: acetyl-CoA + choline <=> CoA + acetylcholine [generic compartment 1]. Genes: ChAT. EC 2.3.1.6
- citrate synthase (unknown stereospecificity): acetyl-CoA + oxaloacetate + H2O <=> citrate + CoA + H(+) [generic compartment 1]. Genes: kdn. EC 2.3.3.16
- aralkylamine N-acetyltransferase: acetyl-CoA + 5-methoxytryptamine <=> CoA + H(+) + melatonin [generic compartment 1]. Genes: AANATL2 or speck. EC 2.3.1.87
- glucosamine-phosphate N-acetyltransferase: acetyl-CoA + alpha-D-glucosamine 6-phosphate <=> CoA + N-acetyl-beta-D-glucosamine 6-phosphate + H(+) [generic compartment 1]. Genes: Gnpnat. EC 2.3.1.4
- tubulin N-terminal N-acetyltransferase NAT9: acetyl-CoA + N-terminal L-methionyl-[tubulin] <=> CoA + N-terminal N(alpha)-acetyl-L-methionyl-[tubulin] [generic compartment 1]. Genes: Mnat9. EC 2.3.1.308
